A KEGG organism pathway
Organism: Marasmius oreades (fairy-ring mushroom) (Eukaryotes > Fungi > Basidiomycetes > Agaricomycetes)
Genes are placed on KEGG's reference pathway by orthology. The organism may not use every step.

Reactions:
- 2-Oxo-3-hydroxy-4-phosphobutanoate <=> O-Phospho-4-hydroxy-L-threonine. O-Phospho-4-hydroxy-L-threonine + 2-Oxoglutarate <=> 2-Oxo-3-hydroxy-4-phosphobutanoate + L-Glutamate (R05085, EC 2.6.1.52). Catalysed by phosphoserine aminotransferase: E1B28_008736 (66077812).
- Pyridoxine phosphate => Pyridoxal phosphate. Pyridoxine phosphate + Oxygen <=> Hydrogen peroxide + Pyridoxal phosphate (R00278, EC 1.4.3.5). Catalysed by pyridoxamine 5'-phosphate oxidase: E1B28_001802 (66070878).
- D-Ribose 5-phosphate + D-Glyceraldehyde 3-phosphate + L-Glutamine => Pyridoxal phosphate. D-Ribose 5-phosphate + D-Glyceraldehyde 3-phosphate + L-Glutamine <=> Pyridoxal phosphate + L-Glutamate + 3 H2O + Orthophosphate (R10089, EC 4.3.3.6). Catalysed by pyridoxal 5'-phosphate synthase pdxS subunit: SNZ1 (66071618); pyridoxal 5'-phosphate synthase pdxT subunit: E1B28_001739 (66070815).
- O-Phospho-4-hydroxy-L-threonine => 4-Hydroxy-L-threonine. O-Phospho-4-hydroxy-L-threonine + H2O <=> 4-Hydroxy-L-threonine + Orthophosphate (R05086, EC 4.2.3.1). Catalysed by threonine synthase: E1B28_006545 (66075621).
- Pyridoxal => Pyridoxal phosphate. ATP + Pyridoxal <=> ADP + Pyridoxal phosphate (R00174, EC 2.7.1.35). Catalysed by pyridoxine kinase: E1B28_005547 (66074623).
- Pyridoxal phosphate => Pyridoxal. Pyridoxal phosphate + H2O <=> Pyridoxal + Orthophosphate (R00173, EC 3.1.3.74). Catalysed by pyridoxal phosphate phosphatase PHOSPHO2: E1B28_000655 (66069731).
- Pyridoxine <=> Pyridoxal. Pyridoxine + Oxygen <=> Pyridoxal + Hydrogen peroxide (R01711, EC 1.4.3.5). Catalysed by pyridoxamine 5'-phosphate oxidase: E1B28_001802.
- Pyridoxine => Pyridoxine phosphate. ATP + Pyridoxine <=> ADP + Pyridoxine phosphate (R01909, EC 2.7.1.35). Catalysed by pyridoxine kinase: E1B28_005547.
- Pyridoxine phosphate => Pyridoxine. Pyridoxine + Orthophosphate <=> Pyridoxine phosphate + H2O (R01911, EC 3.1.3.74). Catalysed by pyridoxal phosphate phosphatase PHOSPHO2: E1B28_000655.
- Pyridoxamine phosphate => Pyridoxal phosphate. Pyridoxamine phosphate + H2O + Oxygen <=> Pyridoxal phosphate + Ammonia + Hydrogen peroxide (R00277, EC 1.4.3.5). Catalysed by pyridoxamine 5'-phosphate oxidase: E1B28_001802.
- Pyridoxamine <=> Pyridoxal. Pyridoxamine + H2O + Oxygen <=> Pyridoxal + Ammonia + Hydrogen peroxide (R01710, EC 1.4.3.5). Catalysed by pyridoxamine 5'-phosphate oxidase: E1B28_001802.
- Pyridoxamine => Pyridoxamine phosphate. ATP + Pyridoxamine <=> ADP + Pyridoxamine phosphate (R02493, EC 2.7.1.35). Catalysed by pyridoxine kinase: E1B28_005547.
- Pyridoxamine phosphate => Pyridoxamine. Pyridoxamine + Orthophosphate <=> Pyridoxamine phosphate + H2O (R02494, EC 3.1.3.74). Catalysed by pyridoxal phosphate phosphatase PHOSPHO2: E1B28_000655.

This pathway is Vitamin B6 metabolism - Marasmius oreades (fairy-ring mushroom).
KEGG pathway more00750
Class: Metabolism > Metabolism of cofactors and vitamins

Modules complete in this genome:
- Pyridoxal phosphate biosynthesis, R5P + glyceraldehyde-3P + glutamine => pyridoxal-P (M00916)
